Organism: Prunus persica
Source: PpersicaCyc enzyme list, placed on PMN pathways by enzyme name (computationally predicted pathway/genome database)

Reactions in order:
1. H+ + NADPH + pyridoxal <=> NADP+ + pyridoxine (EC 1.1.1.65)
   enzyme: pyridoxine 4-dehydrogenase, encoded by Prupe.3G179600, Prupe.2G316500, Prupe.6G124700
2. ATP + pyridoxine => H+ + ADP + pyridoxine 5'-phosphate (EC 2.7.1.35)
   no enzyme is linked to this step in the database
3. dioxygen + pyridoxine 5'-phosphate => hydrogen peroxide + pyridoxal 5'-phosphate (EC 1.4.3.5)
   enzyme: pyridoxine 5'-phosphate oxidase, encoded by Prupe.1G526800, Prupe.2G192000
4. ATP + pyridoxamine => H+ + ADP + pyridoxamine 5'-phosphate (EC 2.7.1.35)
   no enzyme is linked to this step in the database
5. dioxygen + H2O + pyridoxamine 5'-phosphate => ammonium + hydrogen peroxide + pyridoxal 5'-phosphate (EC 1.4.3.5)
   enzyme: pyridoxamine 5'-phosphate oxidase, encoded by Prupe.1G526800, Prupe.2G192000
6. pyridoxal + ATP => pyridoxal 5'-phosphate + H+ + ADP (EC 2.7.1.35)
   enzyme: pyridoxal kinase, encoded by Prupe.3G158100

Genes (6): Prupe.3G179600, Prupe.2G316500, Prupe.6G124700, Prupe.1G526800, Prupe.2G192000, Prupe.3G158100

This is the pathway pyridoxal 5'-phosphate salvage I

Identifier: PLPSAL-PWY
Synonyms: vitamin B6 salvage I
Pathway class: Vitamin B6 Biosynthesis
Evidence in the reference record: experimental

Summary (from the reference record of this pathway):
General background: Vitamin B6 (VB6) exists in various forms such as the vitamers pyridoxal, pyridoxine and pyridoxamine from which the corresponding phosphorylated derivatives are formed. The active form of vitamin B6, i.e. pyridoxal 5'-phosphate (PLP) is metabolized via two pathways, the de novo biosynthetic pathway and the salvage pathway (this pathway) [PMID 16157873] [PMID 17512961]. VB6 is of essential importance for the survival of any organism as it acts as coenzyme for many enzymes (e.g. transaminases, decarboxylases, dehydratases, racemases) involved in the metabolism of amino acids [PMID 2192609]. In addition, VB6 has been shown to possess a perceived anti-oxidative property which biological significance however remains to be determined [PMID 10687384]. Animals do not have the metabolic ability to biosynthesize VB6 and have to intake the vitamin in their diet. It has been a subject of research to evaluate the evolution of the biosynthesis of vitamin B6 and derivatives in eubacteria, archaebacteria, and eukaryotes indicating the dynamic nature of this pathway, retention of enzymes/reactions involved in the interconversion of a range of vitamers [PMID 10024608] and the resulting differentiation of heterotrophy among the various species [PMID 15483325]. About the pathway: The pyridoxal 5'-phosphate salvage pathway comprises two main reactions catalyzed by pyridoxal kinase (PK) and pyridoxine 5'-phosphate oxidase (PPOX). The former enzyme catalyzes the transfer of a phosphate group from ATP to the 5-hydroxyl group of the B6 vitamers pyridoxal, pyridoxine and pyridoxamine, hence creating either the final pyridoxal 5'-phosphate (PLP) or the phosphorylated intermediates of pyridoxine and pyridoxamine. The enzyme has been isolated from and partially characterized in Arabidopsis thaliana being shown a close similarity to the structure of the mammalian counterpart enzyme [PMID 12244454]. In addition, pyridoxal kinase from Arabidopsis also was shown to contribute to the regulation of Na(+) and K(+) homeostasis [PMID 11910005] and root hair development in Arabidopsis [PMID 12068103]. The 5'-phosphorylated intermediates of pyridoxine and pyridoxamine are substrates for the bifunctional pyridoxine (pyridoxamine) 5'-phosphate oxidase (PPOX) catalyzing their oxidative conversion to pyridoxal 5'-phosphate (PLP). Two isoforms of this enzyme had been partially purified and characterized from wheat expressing different preferences for either pyridoxine 5'- phosphate alone or for both pyridoxine and pyridoxamine 5'-phosphate [PMID 7138019]. The gene encoding PPOX has also been cloned from Arabidopsis, recombinant expressed and partially characterized. In contrary to pyridoxal kinase (PK) predicted to be a cytosolic protein [PMID 12068103] the gene encoding pyridoxine (pyridoxamine) 5'-phosphate oxidase carries a N-terminal plastidial targeting signal [PMID 17224143].
